One subsystem of EMBL GEMs Porphyrobacter donghaensis DSM 16220, a genome-scale metabolic model of Porphyrobacter donghaensis DSM 16220: 3 reactions.
The model file names no subsystems; reactions are grouped by the subsystem or pathway that their identifiers have in BiGG, VMH, KEGG or MetaCyc, so a group may be only a fragment of its pathway.

- H2O + Phosphatidylethanolamine (dihexadecanoyl, n-C16:0) => 2-Acyl-sn-glycero-3-phosphoethanolamine (n-C16:0) + H+ + Hexadecanoate (n-C16:0) in the cytosol. PLIPA1E160 (EC 3.1.1.32), no gene assigned.
- H2O + Phosphatidylethanolamine (dioctadecanoyl, n-C18:0) => 2-Acyl-sn-glycero-3-phosphoethanolamine (n-C18:0) + H+ + Octadecanoate (n-C18:0) in the cytosol. PLIPA1E180 (EC 3.1.1.32), no gene assigned.
- 3 H+ + Malonyl-CoA + 2 Nicotinamide adenine dinucleotide phosphate - reduced + Octadecanoate (n-C18:0) => CO2 + Coenzyme A + H2O + 2 Nicotinamide adenine dinucleotide phosphate + Arachidic acid in the cytosol. FAS200, no gene assigned.

Subsystem: Fatty Acid Metabolism